Organism: Physcomitrium patens
Source: MapMan bin assignment (PLAZA 5.0)

Genes assigned to this bin (4):
- LOC112279210 (PRA1 family protein B4)
- LOC112288040 (PRA1 family protein B4)
- LOC112290992 (PRA1 family protein B2)
- LOC112291536 (PRA1 family protein B2)

MapMan bin: Vesicle trafficking > post-Golgi trafficking > vesicle tethering > RAB-GTPase membrane association > RAB-GDI displacement factor (GDF) activities > B-G-class Rab-GDF protein
Identifier: 22.3.4.4.3.2
Parent bin: Vesicle trafficking > post-Golgi trafficking > vesicle tethering > RAB-GTPase membrane association > RAB-GDI displacement factor (GDF) activities
